Biosynthesis of unsaturated fatty acids - Pseudomonas viridinivis
KEGG pathway pvii01040
Organism: Pseudomonas viridinivis (Prokaryotes > Bacteria > other Gammaproteobacteria > Pseudomonas)
Genes are placed on KEGG's reference pathway by orthology. The organism may not use every step.
Only part of this genome's gene assignments is listed here.
Class: Metabolism > Lipid metabolism

[Reactions]
- Palmitoyl-CoA => Hexadecanoic acid. Palmitoyl-CoA + H2O <=> CoA + Hexadecanoic acid (R01274, EC 3.1.2.20). Catalysed by acyl-CoA thioesterase II: tesB (AABC73_24695).
- Stearoyl-CoA => Oleoyl-CoA. Stearoyl-CoA + 2 Ferrocytochrome b5 + Oxygen + 2 H+ <=> Oleoyl-CoA + 2 Ferricytochrome b5 + 2 H2O (R02222, EC 1.14.19.1). Catalysed by stearoyl-CoA desaturase (Delta-9 desaturase): desA (AABC73_01335).
- Palmitoyl-CoA => Palmitoleoyl-CoA. Palmitoyl-CoA + 2 Ferrocytochrome b5 + Oxygen + 2 H+ <=> Palmitoleoyl-CoA + 2 Ferricytochrome b5 + 2 H2O (R12173, EC 1.14.19.1). Catalysed by stearoyl-CoA desaturase (Delta-9 desaturase): desA.
